Exchange and demand reactions in Flexistipes sinusarabici DSM 4947
Subsystem of EMBL GEMs Flexistipes sinusarabici DSM 4947, a genome-scale metabolic model of Flexistipes sinusarabici DSM 4947. It holds 100 reactions.

Boundary reactions, extracellular space, both ways: H2O; H+; 2-Phosphoglycolate; L-Leucine; L-alanine-D-glutamate-meso-2,6-diaminoheptanedioate; 4-Aminobenzoate; 4-Hydroxybenzaldehyde; L-Alanine; Chloride; L-alanine-D-glutamate-meso-2,6-diaminoheptanedioate-D-alanine; L-Arabinose; Choline; Phosphate; Ammonium; Adenine; D-Alanine; L-Glutamine; Glycine; L-Threonine; Cys-Gly; N-Acetyl-D-glucosamine(anhydrous)N-Acetylmuramic acid; Fe3+; L-Lysine; Potassium; L-Proline; Benzaldehyde; Benzoate; Calcium; Choline sulfate; Magnesium; Mn2+; Co2+; Zinc; Succinate; CO2; Cu2+; O2; L-Glutamate; Decanoate (n-C10:0); Dodecanoate (n-C12:0); Dihydroxyacetone; D-Serine; Anode (oxidized); Anode (reduced); Outer Membrane Cytochrome c type oxidized (high potential); Outer Membrane Cytochrome c reduced (high potential); Phosphoethanolamine KDO(2)-lipid (A); Hexadecanoate (n-C16:0); Hexadecenoate (n-C16:1); Octadecanoate (n-C18:0); Octadecenoate (n-C18:1); Tetradecanoate (n-C14:0); D-Fructose 6-phosphate; Fe2+; D-Fructose; Sn-Glycero-3-phosphoethanolamine; Galactitol; Glycine betaine; 4-Amino-4-deoxy-L-arabinose modified core oligosaccharide lipid A (G. metallireducens, variant 1); 4-Amino-4-deoxy-L-arabinose modified core oligosaccharide lipid A (G. metallireducens, variant 2); Guanine; Hydrogen sulfide; Protoheme; 4-Hydroxyphenylacetate; Hexanoate (n-C6:0); Indole 3 acetaldehyde; L-Isoleucine; KDO(2)-lipid IV(A); Molybdate; Undecaprenyl diphosphate; Nitrite; Nitrate; Undecaprenyl diphosphate galactose-rhamnose-mannose-abequose-acetyl; Octanoate (n-C8:0); Phenylacetic acid; Propanal; Propionate (n-C3:0); L-Prolinylglycine; Putrescine; Sulfate; L-Valine; Spermidine; Urea; Sulfur; Tetrathionate; Thiamin; Thymine; Trimethylamine; Trimethylamine N-oxide; Trehalose; Tetradecenoate (n-C14:1); Undecaprenyl phosphate; Uracil; Xanthosine.

Boundary reactions, cytosol, leaves the system: 2-Octaprenyl-6-hydroxyphenol; P-Cresol; 4-Hydroxy-benzyl alcohol; 5'-deoxyribose; Bis-molybdopterin guanine dinucleotide; Siroheme.